Propanoate degradation in Alcanivorax borkumensis SK2

Class: Organic acid metabolism. Proteins placed by automatic annotation (unreviewed entries).

Member: aconitate hydratase (EC 4.2.1.3); 2-methylisocitrate dehydratase (EC 4.2.1.99). Genes: acnB (ABO_1201, Q0VQ99)
  citrate = D-threo-isocitrate [RHEA:10336]
  (2S,3R)-3-hydroxybutane-1,2,3-tricarboxylate = 2-methyl-cis-aconitate + H2O [RHEA:17941]
Member: methylisocitrate lyase (EC 4.1.3.30). Genes: prpB (ABO_1433, Q0VPL7)
  (2S,3R)-3-hydroxybutane-1,2,3-tricarboxylate = pyruvate + succinate [RHEA:16809]
Member: 2-methylcitrate dehydratase (EC 4.2.1.79). Genes: prpD (ABO_1429, Q0VPM1)
  (2S,3S)-2-methylcitrate = 2-methyl-cis-aconitate + H2O [RHEA:17725]
